One subsystem of EMBL GEMs Gilvimarinus agarilyticus JEA5, a genome-scale metabolic model of Gilvimarinus agarilyticus JEA5: 78 reactions and 68 genes.
The model file names no subsystems; reactions are grouped by the subsystem or pathway that their identifiers have in BiGG, VMH, KEGG or MetaCyc, so a group may be only a fragment of its pathway.

1. 5-dehydro-D-gluconate reductase, EC 1.1.1.69
   5-Dehydro-D-gluconate + H+ + NADPH <=> D-Gluconate + NADP+  (cytosol)
   Genes: WP_041522362.1

2. Gluconokinase, EC 2.7.1.12
   ATP + D-Gluconate => 6-Phospho-D-gluconate + ADP + H+  (cytosol)
   Genes: WP_041522809.1

3. Arabinose-5-phosphate isomerase, EC 5.3.1.13
   D-Ribulose 5-phosphate <=> D-Arabinose 5-phosphate  (cytosol)
   Genes: WP_041522507.1

4. N-acetylmuramate 6-phosphate hydrolase, EC 4.2.1.126
   N-acetylmuramate 6-phosphate + H2O => N-Acetyl-D-glucosamine 6-phosphate + D-Lactate  (cytosol)

5. N-acetylglucosamine-6-phosphate deacetylase, EC 3.5.1.25
   N-Acetyl-D-glucosamine 6-phosphate + H2O => Acetate + D-Glucosamine 6-phosphate  (cytosol)
   Genes: WP_041522592.1

6. Glucosamine-6-phosphate deaminase, EC 3.5.99.6
   D-Glucosamine 6-phosphate + H2O => D-Fructose 6-phosphate + Ammonium  (cytosol)
   Genes: WP_041522591.1

7. Mannose-6-phosphate isomerase, EC 5.3.1.8
   D-Mannose 6-phosphate <=> D-Fructose 6-phosphate  (cytosol)
   Genes: WP_041524153.1

8. Alcohol dehydrogenase (glycerol), EC 1.1.1.72
   D-Glyceraldehyde + H+ + NADH <=> Glycerol + NAD+  (cytosol)
   Genes: WP_041521718.1

9. Glycerol kinase, EC 2.7.1.30
   ATP + Glycerol => ADP + Glycerol 3-phosphate + H+  (cytosol)
   Genes: WP_041524117.1

10. Glycerol-3-phosphate dehydrogenase (NADP), EC 1.1.1.94
   Glycerol 3-phosphate + NADP+ <=> Dihydroxyacetone phosphate + H+ + NADPH  (cytosol)
   Genes: WP_041523513.1

11. Alkaline phosphatase, EC 3.1.3.2
   Dihydroxyacetone phosphate + H2O => Dihydroxyacetone + Phosphate  (cytosol)
   Genes: WP_041523828.1

12. Tagatose-bisphosphate aldolase, EC 4.1.2.40
   D-Tagatose 1,6-biphosphate <=> Dihydroxyacetone phosphate + Glyceraldehyde 3-phosphate  (cytosol)

13. L-fucose isomerase, EC 5.3.1.3
   D Arabinose <=> D-Ribulose  (cytosol)
   Genes: WP_084591687.1

14. L-arabinose isomerase, EC 5.3.1.4
   L-Arabinose <=> L-Ribulose  (cytosol)
   Genes: WP_041524138.1

15. L-ribulokinase (L-ribulose), EC 2.7.1.16
   ATP + L-Ribulose => ADP + H+ + L-Ribulose 5-phosphate  (cytosol)
   Genes: WP_041524140.1

16. L-ribulose-phosphate 4-epimerase, EC 5.1.3.4
   L-Ribulose 5-phosphate <=> D-Xylulose 5-phosphate  (cytosol)
   Genes: WP_041524139.1

17. 3,5-cyclic-nucleotide phosphodiesterase
   H2O + Cyclic diguanosine monophosphate => H+ + 5-Phosphoguanylyl(3->5)guanosine  (cytosol)
   Genes: WP_041523013.1 or WP_041523470.1 or WP_041523783.1 or WP_041523793.1 or WP_041523965.1 or WP_041524195.1 or WP_052481094.1 or WP_052481380.1

18. Fatty acid oxidation (Butanoyl-CoA )
   Butanoyl-CoA + FAD + H2O + NAD+ => Acetoacetyl-CoA + FADH2 + H+ + NADH  (cytosol)
   Genes: WP_041522056.1 and WP_041523182.1

19. Formyl-CoA Transferase, EC 2.8.3.16
   Formyl-CoA + Oxalate <=> Formate + Oxalyl-CoA  (cytosol)
   Genes: WP_041522702.1

20. Galactarate dehydratase, EC 4.2.1.42
   D-Galactarate => 5-Dehydro-4-deoxy-D-glucarate + H2O  (cytosol)
   Genes: WP_041522366.1

21. 5-dehydro-4-deoxyglucarate aldolase, EC 4.1.2.20
   5-Dehydro-4-deoxy-D-glucarate => 2-Hydroxy-3-oxopropanoate + Pyruvate  (cytosol)

22. Tartronate semialdehyde reductase, EC 1.1.1.60
   2-Hydroxy-3-oxopropanoate + H+ + NADH <=> (R)-Glycerate + NAD+  (cytosol)
   Genes: WP_041524029.1

23. Galactitol-1-phosphate dehydrogenase, EC 1.1.1.251, 1.1.1.
   Galactitol 1-phosphate + NAD+ <=> H+ + NADH + D-Tagatose 6-phosphate  (cytosol)
   Genes: WP_041522667.1

24. Phosphofructokinase, EC 2.7.1.56
   ATP + D-Tagatose 6-phosphate => ADP + H+ + D-Tagatose 1,6-biphosphate  (cytosol)
   Genes: WP_041522768.1

25. Glucuronate isomerase (D-glucuronate), EC 5.3.1.12
   D-Glucuronate <=> D-Fructuronate  (cytosol)
   Genes: WP_041522351.1

26. Mannonate oxidoreductase, EC 1.1.1.57
   D-Mannonate + NAD+ <=> D-Fructuronate + H+ + NADH  (cytosol)
   Genes: WP_052480907.1

27. Glucuronate isomerase (D-galacturonate), EC 5.3.1.12
   D-Galacturonate <=> D-Tagaturonate  (cytosol)
   Genes: WP_041522351.1

28. Hydroxypyruvate reductase (NADH), EC 1.1.1.81
   H+ + Hydroxypyruvate + NADH => (R)-Glycerate + NAD+  (cytosol)
   Genes: WP_041524430.1

29. Ketoinositol reductase
   Myo-Inositol + NADP+ <=> H+ + NADPH + 2-Inosose  (cytosol)
   Genes: WP_041524616.1

30. B-galactosidase, EC 3.2.1.23
   H2O + Lactose => D-Galactose + D-Glucose  (cytosol)
   Genes: WP_041523715.1 or WP_052481424.1

31. Galactokinase, EC 2.7.1.6
   ATP + D-Galactose <=> ADP + Alpha-D-Galactose 1-phosphate + H+  (cytosol)
   Genes: WP_041522681.1

32. UDPglucose--hexose-1-phosphate uridylyltransferase, EC 2.7.7.12
   Alpha-D-Galactose 1-phosphate + UDPglucose <=> D-Glucose 1-phosphate + UDPgalactose  (cytosol)
   Genes: WP_041522680.1

33. Phosphoglucomutase, EC 5.4.2.5
   D-Glucose 1-phosphate <=> D-Glucose 6-phosphate  (cytosol)
   Genes: WP_041524142.1

34. Alpha,alpha-trehalose-phosphate synthase (UDP-forming), EC 2.4.1.15
   D-Glucose 6-phosphate + UDPglucose => H+ + Alpha,alpha'-Trehalose 6-phosphate + UDP  (cytosol)
   Genes: WP_041522427.1

35. Trehalose-6-phosphate hydrolase, EC 3.2.1.93
   H2O + Alpha,alpha'-Trehalose 6-phosphate => D-Glucose 6-phosphate + D-Glucose  (cytosol)
   Genes: WP_041522106.1

36. Xylose isomerase, EC 5.3.1.5
   D-Glucose <=> D-Fructose  (cytosol)
   Genes: WP_041522136.1

37. Hexokinase (D-fructose:ATP), EC 2.7.1.4
   ATP + D-Fructose => ADP + D-Fructose 6-phosphate + H+  (cytosol)
   Genes: WP_084591487.1

38. Trehalose-phosphatase, EC 3.1.3.12
   H2O + Alpha,alpha'-Trehalose 6-phosphate => Phosphate + Trehalose  (cytosol)
   Genes: WP_041522427.1 or WP_052480917.1

39. Maltose trehalose isomerase, EC 5.4.99.16
   Trehalose <=> Maltose  (cytosol)
   Genes: WP_041522107.1 or WP_052480989.1

40. Amylomaltase (maltotriose), EC 2.4.1.25
   Maltose + Maltotriose => D-Glucose + Maltotetraose  (cytosol)
   Genes: WP_041523241.1

41. Amylomaltase (maltotetraose), EC 2.4.1.25
   Maltose + Maltotetraose => D-Glucose + Maltopentaose  (cytosol)
   Genes: WP_041523241.1

42. Amylomaltase (maltopentaose), EC 2.4.1.25
   Maltose + Maltopentaose => D-Glucose + Maltohexaose  (cytosol)
   Genes: WP_041523241.1

43. Amylomaltase (maltohexaose), EC 2.4.1.25
   Maltose + Maltohexaose => D-Glucose + Maltoheptaose  (cytosol)
   Genes: WP_041523241.1

44. Maltodextrin glucosidase (maltoheptaose), EC 3.2.1.20
   H2O + Maltoheptaose => D-Glucose + Maltohexaose  (cytosol)
   Genes: WP_041522106.1 or WP_041522107.1

45. Maltodextrin glucosidase (maltohexaose), EC 3.2.1.20
   H2O + Maltohexaose => D-Glucose + Maltopentaose  (cytosol)
   Genes: WP_041522106.1 or WP_041522107.1

46. Maltodextrin glucosidase (maltopentaose), EC 3.2.1.74
   H2O + Maltopentaose => D-Glucose + Maltotetraose  (cytosol)
   Genes: WP_041522106.1 or WP_041522107.1

47. Maltodextrin glucosidase (maltotetraose)
   H2O + Maltotetraose => D-Glucose + Maltotriose  (cytosol)
   Genes: WP_041522106.1 or WP_041522107.1

48. Maltodextrin glucosidase (maltotriose), EC 3.2.1.20
   H2O + Maltotriose => D-Glucose + Maltose  (cytosol)
   Genes: WP_041522106.1 or WP_041522107.1

49. UDPglucose 4-epimerase, EC 5.1.3.2
   UDPglucose <=> UDPgalactose  (cytosol)
   Genes: WP_041522440.1 or WP_041522443.1 or WP_041522679.1 or WP_041523998.1 or WP_052480896.1

50. B-galactosidase, EC 3.2.1.23
   H2O + Lactose => D-Galactose + D-Glucose  (periplasm)
   Genes: WP_041523715.1

51. Lactaldehyde dehydrogenase, EC 1.2.1.22
   H2O + L-Lactaldehyde + NAD+ => 2 H+ + L-Lactate + NADH  (cytosol)
   Genes: WP_041522669.1

52. Lacaldehyde reductase (S-propane-1,2-diol forming), EC 1.1.1.77
   H+ + L-Lactaldehyde + NADH <=> (S)-Propane-1,2-diol + NAD+  (cytosol)

53. 2-methylcitrate dehydratase, EC 4.2.1.79
   2-Methylcitrate => Cis-2-Methylaconitate + H2O  (cytosol)

54. 2-methylisocitrate dehydratase, EC 4.2.1.99
   Cis-2-Methylaconitate + H2O <=> Methylisocitrate  (cytosol)
   Genes: WP_041522004.1 or WP_041523293.1

55. D-mannonate hydrolyase, EC 4.2.1.8
   D-Mannonate => 2-Dehydro-3-deoxy-D-gluconate + H2O  (cytosol)
   Genes: WP_041522031.1

56. 2-dehydro-3-deoxygluconokinase, EC 2.7.1.45
   2-Dehydro-3-deoxy-D-gluconate + ATP => 2-Dehydro-3-deoxy-D-gluconate 6-phosphate + ADP + H+  (cytosol)
   Genes: WP_041522692.1 or WP_052481273.1

57. Phenylacetate-CoA ligase, EC 6.2.1.30
   ATP + CoA + Phenylacetic acid => AMP + Phenylacetyl-CoA + Diphosphate  (cytosol)

58. Ring 1,2-phenylacetyl-CoA epoxidase (NADPH)
   H+ + NADPH + O2 + Phenylacetyl-CoA => H2O + NADP+ + Ring 1,2-epoxyphenylacetyl-CoA  (cytosol)

59. Ring 1,2-epoxyphenylacetyl-CoA isomerase (oxepin-CoA forming)
   Ring 1,2-epoxyphenylacetyl-CoA <=> 2-oxepin-2(3H)-ylideneacetyl-CoA  (cytosol)
   Genes: WP_084591502.1

60. Oxepin-CoA hydrolase/ 3-oxo-5,6-dehydrosuberyl-CoA semialdehyde dehydrogenase (NADP+)
   2-oxepin-2(3H)-ylideneacetyl-CoA + 2 H2O + NADP+ => 3-oxo-5,6-dehydrosuberyl-CoA + 2 H+ + NADPH  (cytosol)

61. 3-oxo-5,6-dehydrosuberyl-CoA thiolase, EC 2.3.1.223
   3-oxo-5,6-dehydrosuberyl-CoA + CoA => 2,3-dehydroadipyl-CoA + Acetyl-CoA  (cytosol)
   Genes: WP_052480897.1 and WP_084591502.1

62. 2,3-dehydroadipyl-CoA hydratase, EC 4.2.1.17
   2,3-dehydroadipyl-CoA + H2O <=> (3S)-3-Hydroxyadipyl-CoA  (cytosol)
   Genes: WP_041522293.1 or WP_041523182.1

63. 3-hydroxyadipyl-CoA dehydrogenase (NAD+), EC 1.1.1.35
   (3S)-3-Hydroxyadipyl-CoA + NAD+ <=> H+ + NADH + 3-Oxoadipyl-CoA  (cytosol)

64. Phosphoglycolate phosphatase, EC 3.1.3.18
   2-Phosphoglycolate + H2O => Glycolate + Phosphate  (cytosol)
   Genes: WP_041523169.1 or WP_052480847.1 or WP_084591679.1

65. Phosphomannomutase, EC 5.4.2.8
   D-Mannose 1-phosphate <=> D-Mannose 6-phosphate  (cytosol)
   Genes: WP_041521756.1 or WP_041523304.1

66. Mannose 6-phosphate phosphatase
   H2O + D-Mannose 6-phosphate => D-Mannose + Phosphate  (cytosol)
   Genes: WP_041522885.1

67. Hexokinase (D-mannose:ATP), EC 2.7.1.7
   ATP + D-Mannose => ADP + H+ + D-Mannose 6-phosphate  (cytosol)

68. Pyruvate synthase
   2-Oxobutanoate + CoA + Ferredoxin (oxidized form 4:2) <=> CO2 + H+ + Propanoyl-CoA + Ferredoxin (reduced form 4:2)  (cytosol)

69. 4-methyl-2-oxopentaoate dehydrogenase (ferredoxin)
   4-Methyl-2-oxopentanoate + CoA + Ferredoxin (oxidized form 4:2) <=> CO2 + H+ + Isovaleryl-CoA + Ferredoxin (reduced form 4:2)  (cytosol)

70. 3-oxoacid CoA-transferase (Succinyl-CoA: 3-methylbutanoate)
   Succinyl-CoA + 3-Methylbutanoic acid <=> Succinate + Isovaleryl-CoA  (cytosol)
   Genes: WP_041522292.1

71. Propanoyl-CoA: succinate CoA-transferase, EC 2.8.3.1
   Propanoyl-CoA + Succinate => Propionate (n-C3:0) + Succinyl-CoA  (cytosol)
   Genes: WP_041522292.1

72. Acetate-CoA ligase (ADP-forming), EC 6.2.1.13
   ATP + CoA + Propionate (n-C3:0) => ADP + Phosphate + Propanoyl-CoA  (cytosol)

73. Ribokinase, EC 2.7.1.15
   ATP + D-Ribose => ADP + H+ + Alpha-D-Ribose 5-phosphate  (cytosol)

74. Sucrose hydrolyzing enzyme, EC 3.2.1.48
   H2O + Sucrose => D-Fructose + D-Glucose  (cytosol)
   Genes: WP_041522106.1

75. Xylose isomerase, EC 5.3.1.5
   D-Xylose <=> D-Xylulose  (cytosol)
   Genes: WP_041522136.1

76. Xylulokinase, EC 2.7.1.17
   ATP + D-Xylulose => ADP + H+ + D-Xylulose 5-phosphate  (cytosol)
   Genes: WP_041522134.1 or WP_041524140.1

77. L-xylulokinase, EC 2.7.1.53
   ATP + L-Xylulose => ADP + H+ + L-Xylulose 5-phosphate  (cytosol)
   Genes: WP_041524140.1

78. L-xylulose 5-phosphate 3-epimerase, EC 5.1.3.22
   L-Xylulose 5-phosphate => L-Ribulose 5-phosphate  (cytosol)
   Genes: WP_041524139.1

Subsystem: Alternate Carbon Metabolism